Pathway: Phosphotransferase system (PTS) - Luteolibacter ambystomatis
KEGG pathway lamb02060
Organism: Luteolibacter ambystomatis (Prokaryotes > Bacteria > Verrucomicrobiota > Luteolibacter)
Derived from the reference map by orthology, which does not show that the pathway is active here.
Class: Environmental Information Processing > Membrane transport

The phosphoenolpyruvate (PEP)-dependent phosphotransferase system (PTS) is a major mechanism used by bacteria for uptake of carbohydrates, particularly hexoses, hexitols, and disaccharides, where the source of energy is from PEP. The PTS consists of two general components, enzyme I (EI) and histidine phosphocarrier protein (HPr), and of membrane-bound sugar specific permeases (enzymes II). Each enzyme II (EII) complex consists of one or two hydrophobic integral membrane domains (domains C and D) and two hydrophilic domains (domains A and B). EII complexes may exist as distinct proteins or as a single multidomain protein. The PTS catalyzes the uptake of carbohydrates and their conversion into their respective phosphoesters during transport. There are four successive phosphoryl transfers in the PTS. Initial autophosphorylation of EI, using PEP as a substrate, is followed by transfer of the phosphoryl group from EI to HPr. EIIA catalyzes the self-phosphoryl transfer from HPr after which the phosphoryl group is transferred to histidine or cysteine residues of EIIB. The sugar is transported through the membrane-bound EIIC and is phosphorylated by the appropriate sugar-specific EIIB.

## Interactions and regulation (reference wiring, genes placed by orthology)
- Key: -> activation, -| inhibition, => induced expression, =| repressed expression, --- binding, -+- dissociation, ..> indirect effect, -/- lost interaction, ... state change.
- ptsP -> KBB96_00805 [ptsH] (phosphorylation)
- KBB96_00805 [ptsH] -> KBB96_00595 [fruB] (phosphorylation)
- Nitrogen is linked to KBB96_17875 [ptsN] (relation type not given)

## Genes
- ptsP (KBB96_00790): phosphoenolpyruvate--protein phosphotransferase [K08483; EC 2.7.3.9]
- KBB96_00805: HPr family phosphocarrier protein [K02784]
- KBB96_00595: PTS sugar transporter subunit IIA [K02768; EC 2.7.1.202]
- KBB96_17875: PTS sugar transporter subunit IIA [K02806; EC 2.7.1.-]
